Hydrogen sulfide biosynthesis in Thauera humireducens

Class: Sulfur metabolism. Proteins placed by automatic annotation (unreviewed entries).

Sub-pathway: sulfite from sulfate
Step 1 of 3: sulfate adenylyltransferase (EC 2.7.7.4). Genes: cysD (AC731_008670, A0A127K4Z2), cysD (AC731_011115, A0A127KAW3)
  sulfate + ATP + H(+) = adenosine 5'-phosphosulfate + diphosphate [RHEA:18133]
Step 1 of 3: sulfate adenylyltransferase (EC 2.7.7.4); adenylyl-sulfate kinase (EC 2.7.1.25). Genes: cysC (AC731_008675, A0A127K500), cysC (AC731_011110, A0A127K664)
  sulfate + ATP + H(+) = adenosine 5'-phosphosulfate + diphosphate [RHEA:18133]
  adenosine 5'-phosphosulfate + ATP = 3'-phosphoadenylyl sulfate + ADP + H(+) [RHEA:24152]
